Protein lipoylation via endogenous pathway in Lentinus brumalis

Class: Protein modification. Proteins placed by automatic annotation (unreviewed entries).

Sub-pathway: protein N(6)-(lipoyl)lysine from octanoyl-[acyl-carrier-protein]
Step 2 of 2: lipoyl synthase (EC 2.8.1.8). Genes: OH76DRAFT_1396370 (A0A371DU06)
  [[Fe-S] cluster scaffold protein carrying a second [4Fe-4S](2+) cluster] + N(6)-octanoyl-L-lysyl-[protein] + 2 oxidized [2Fe-2S]-[ferredoxin] + 2 S-adenosyl-L-methionine + 4 H(+) = [[Fe-S] cluster scaffold protein] + N(6)-[(R)-dihydrolipoyl]-L-lysyl-[protein] + 4 Fe(3+) + 2 hydrogen sulfide + 2 5'-deoxyadenosine + 2 L-methionine + 2 reduced [2Fe-2S]-[ferredoxin] [RHEA:16585]

Not placed at a step:
Other members. Genes: OH76DRAFT_1338269 (A0A371DUR4)
